MapMan bin: RNA processing > pre-mRNA splicing > spliceosome-associated non-snRNP MOS4-associated complex (MAC) > associated components > component SKIP/MAC6
Species: Selaginella moellendorffii
Database: MapMan bin assignment (PLAZA 5.0)
Identifier: 16.2.5.2.2
Parent bin: RNA processing > pre-mRNA splicing > spliceosome-associated non-snRNP MOS4-associated complex (MAC) > associated components

Genes assigned to this bin (2):
- SMO271G0070
- SMO358G0498
